MapMan bin: Protein biosynthesis > organelle machinery
Species: Musa acuminata
Database: MapMan bin assignment (PLAZA 5.0)
Identifier: 17.7
Parent bin: Protein biosynthesis
Child terms with annotated genes: Protein biosynthesis > organelle machinery > mitochondrial ribosome (62); Protein biosynthesis > organelle machinery > plastidial ribosome (64); Protein biosynthesis > organelle machinery > translation initiation (9); Protein biosynthesis > organelle machinery > translation elongation (10); Protein biosynthesis > organelle machinery > translation termination (7); Protein biosynthesis > organelle machinery > peptide deformylation (2)

Protein biosynthesis > organelle machinery > mitochondrial ribosome (62):
Ma01_g11460, Ma05_g23430, Ma05_g02440, Ma05_g25250, Ma04_g34090, Ma06_g07300, Ma05_g17020, Ma05_g22810, Ma10_g18960, Ma09_g20220, Ma04_g30770, Ma06_g15760, Ma07_g04080, Ma11_g24780, Ma03_g28750, mito10_g00050, Ma11_g17330, Ma06_g12000, Ma10_g02810, Ma07_g10210, Ma02_g16430, Ma11_g19770, Ma05_g16630, Ma00_g03890, Ma09_g12280,
mito3_g00050, Ma04_g38620, Ma11_g13800, mito1_g00010, Ma10_g19100, mito10_g00040, Ma01_g21530, Ma11_g22710, Ma03_g04670, Ma02_g21200, Ma09_g06040, Ma11_g18930, mito3_g00060, Ma06_g17050, Ma04_g25700, Ma06_g02900, Ma01_g03860, Ma02_g08160, Ma06_g02110, mito5_g00020, Ma04_g02040, Ma02_g11770, Ma02_g10460, Ma11_g17070, Ma07_g20980,
Ma03_g03800, mito4_g00090, Ma10_g26670, Ma09_g31430, Ma04_g24720, Ma07_g20180, mito3_g00100, mito3_g00090, Ma10_g08790, Ma11_g05290, Ma04_g37010, Ma09_g01790

Protein biosynthesis > organelle machinery > plastidial ribosome (64):
Ma00_g01150, Ma01_g00800, Ma01_g07880, Ma01_g11460, Ma01_g13730, Ma01_g15830, Ma01_g21100, Ma02_g01090, Ma02_g10390, Ma02_g10840, Ma02_g16430, Ma02_g18930, Ma03_g03800, Ma03_g09210, Ma03_g11000, Ma03_g13190, Ma03_g25910, Ma03_g27380, Ma04_g01170, Ma04_g11020, Ma04_g12840, Ma04_g24620, Ma04_g25980, Ma04_g30770, Ma04_g32990,
Ma04_g36650, Ma05_g18200, Ma05_g19120, Ma05_g19200, Ma05_g22670, Ma06_g08080, Ma06_g08690, Ma06_g17050, Ma06_g31310, Ma06_g38690, Ma07_g12470, Ma07_g23330, Ma08_g02150, Ma08_g04990, Ma08_g05970, Ma08_g07960, Ma08_g09340, Ma08_g09620, Ma08_g15040, Ma08_g15350, Ma08_g17020, Ma08_g21210, Ma08_g32750, Ma08_g33500, Ma09_g00010,
Ma09_g06740, Ma09_g12280, Ma09_g15950, Ma09_g16800, Ma09_g24070, Ma09_g25690, Ma10_g12630, Ma10_g22380, Ma10_g24500, Ma11_g05860, Ma11_g13800, Ma11_g15870, Ma11_g16510, Ma11_g19230

Protein biosynthesis > organelle machinery > translation initiation (9):
Ma03_g24520 Ma05_g04350 Ma06_g00220 Ma06_g07810 Ma06_g20130 Ma08_g07010 Ma11_g01670 Ma11_g11110 mito1_g00050

Protein biosynthesis > organelle machinery > translation elongation (10):
Ma03_g26020, Ma04_g09300, Ma05_g13540, Ma05_g17660, Ma05_g29370, Ma06_g08310, Ma07_g07570, Ma08_g05910, Ma10_g03420, Ma10_g22280

Protein biosynthesis > organelle machinery > translation termination (7):
Ma03_g22520, Ma05_g19170, Ma06_g02370, Ma07_g07510, Ma10_g16580, Ma11_g12280, Ma11_g14530

Protein biosynthesis > organelle machinery > peptide deformylation (2):
Ma04_g24520, Ma04_g25130
